A KEGG organism pathway
Organism: Trachemys scripta elegans (red-eared slider) (Eukaryotes > Animals > Reptiles > Testudines)
Genes are placed on KEGG's reference pathway by orthology. The organism may not use every step.

Interactions and regulation (reference wiring, genes placed by orthology):
- 117876009 [TCN1] binds Cyanocobalamin/Methylcobalamin/Cobamide coenzyme.
- MMAB activates Cob(II)alamin by binding.
- Cobamide coenzyme activates MMUT.
- Cobamide coenzyme binds MMAA.
- MMAA binds MMUT.
- 117876554 [CBLIF] binds Cyanocobalamin/Methylcobalamin/Cobamide coenzyme.
- TCN2 binds Cyanocobalamin/Methylcobalamin/Cobamide coenzyme.
- TCN2 dissociates from Cyanocobalamin/Methylcobalamin/Cobamide coenzyme.
- Hydroxocobalamin/Cyanocobalamin/Methylcobalamin activates MMACHC by binding.
- Cob(II)alamin binds MMADHC.
- Cob(II)alamin activates MMADHC by binding.
- MMADHC changes state to Cob(II)alamin.
- [Methionine synthase]-cob(II)alamin activates MTRR by binding.

Genes:
- MTR (117874681): methionine synthase [K00548; EC 2.1.1.13]
- MTRR (117872759): methionine synthase reductase isoform X1 [K00597; EC 1.16.1.8]
- MMAB (117887901): corrinoid adenosyltransferase [K00798; EC 2.5.1.17]
- MMUT (117875382): methylmalonyl-CoA mutase, mitochondrial [K01847; EC 5.4.99.2]
- ABCD4 (117876403): ATP-binding cassette sub-family D member 4 isoform X1 [K05678; EC 7.6.2.8]
- MMAA (117877816): GTPase [K07588; EC 3.6.5.-]
- PRDX1 (117882020): peroxiredoxin-1 [K13279; EC 1.11.1.24]
- 117876554: gastric intrinsic factor [K14615]
- LMBRD1 (117875196): LMBR1 domain-containing protein 1 [K14617]
- MMACHC (117881958): methylmalonic aciduria and homocystinuria type C protein isoform X1 [K14618; EC 1.16.1.6, 2.5.1.151]
- TCN2 (117888058): transcobalamin-2 [K14619]
- ZNF76 (117875908): zinc finger protein 143/76 [K20828]
- ZNF143 (117877187): zinc finger protein 143/76 [K20828]
- 117876009: transcobalamin-1 [K25741]
- MMADHC (117884828): cobalamin trafficking protein CblD [K26006]

This pathway is Cobalamin transport and metabolism - Trachemys scripta elegans (red-eared slider).
KEGG pathway tst04980
Class: Organismal Systems > Digestive system
